Protoporphyrin-IX biosynthesis in Rhodopseudomonas rhenobacensis

Class: Porphyrin-containing compound metabolism. Proteins placed by automatic annotation (unreviewed entries).

Sub-pathway: 5-aminolevulinate from glycine
Step 1 of 1: 5-aminolevulinate synthase (EC 2.3.1.37). Genes: HNR60_004004 (A0A7W7Z796), HNR60_004521 (A0A7W7Z908)
  succinyl-CoA + glycine + H(+) = 5-aminolevulinate + CO2 + CoA [RHEA:12921]

Sub-pathway: coproporphyrinogen-III from 5-aminolevulinate
Step 1 of 4: porphobilinogen synthase (EC 4.2.1.24). Genes: HNR60_000241 (A0A7W8DX94), HNR60_000428 (A0A7W8DXB9)
  2 5-aminolevulinate = porphobilinogen + 2 H2O + H(+) [RHEA:24064]
Step 2 of 4: hydroxymethylbilane synthase (EC 2.5.1.61). Genes: HNR60_003533 (A0A7W7Z6H0)
  4 porphobilinogen + H2O = hydroxymethylbilane + 4 NH4(+) [RHEA:13185]
Step 3 of 4: uroporphyrinogen-III synthase (EC 4.2.1.75). Genes: HNR60_000147 (A0A7W7YZZ1)
  hydroxymethylbilane = uroporphyrinogen III + H2O [RHEA:18965]
Step 4 of 4: uroporphyrinogen decarboxylase (EC 4.1.1.37). Genes: hemE (HNR60_003526, A0A7W8E1C7)
  uroporphyrinogen III + 4 H(+) = coproporphyrinogen III + 4 CO2 [RHEA:19865]

Sub-pathway: protoporphyrinogen-IX from coproporphyrinogen-III (AdoMet route)
Step 1 of 1: coproporphyrinogen dehydrogenase (EC 1.3.98.3). Genes: HNR60_002140 (A0A7W7Z414)
  coproporphyrinogen III + 2 S-adenosyl-L-methionine = protoporphyrinogen IX + 2 5'-deoxyadenosine + 2 L-methionine + 2 CO2 [RHEA:15425]

Sub-pathway: protoporphyrin-IX from protoporphyrinogen-IX
Step 1 of 1. Genes: HNR60_003254 (A0A7W7Z5P3)
  protoporphyrinogen IX + 3 A = protoporphyrin IX + 3 AH2 [RHEA:62000]
